L-glutamate biosynthesis via GLT pathway in Pyronema omphalodes CBS 100304

Class: Amino-acid biosynthesis. Proteins placed by automatic annotation (unreviewed entries).

Sub-pathway: L-glutamate from 2-oxoglutarate and L-glutamine (NAD(+) route)
Step 1 of 1: glutamate synthase (NADH) (EC 1.4.1.14). Genes: PCON_13408 (U4LKV1)
  2 L-glutamate + NAD(+) = L-glutamine + 2-oxoglutarate + NADH + H(+) [RHEA:13753]
